Lipoprotein biosynthesis (diacylglyceryl transfer) in Denitrobaculum tricleocarpae

Class: Protein modification. Proteins placed by automatic annotation (unreviewed entries).

Member: phosphatidylglycerol--prolipoprotein diacylglyceryl transferase (EC 2.5.1.145). Genes: lgt (FKG95_02885, A0A545U250)
  L-cysteinyl-[prolipoprotein] + a 1,2-diacyl-sn-glycero-3-phospho-(1'-sn-glycerol) = an S-1,2-diacyl-sn-glyceryl-L-cysteinyl-[prolipoprotein] + sn-glycerol 1-phosphate + H(+) [RHEA:56712]
